L-methionine biosynthesis via salvage pathway in Melghirimyces algeriensis

Class: Amino-acid biosynthesis. Proteins placed by automatic annotation (unreviewed entries).

Other members. Genes: SAMN06264849_102146 (A0A521BJW7)
